Tetrahydrofolate biosynthesis in Sediminibacterium ginsengisoli

Class: Cofactor biosynthesis. Proteins placed by automatic annotation (unreviewed entries).

Sub-pathway: 2-amino-4-hydroxy-6-hydroxymethyl-7,8-dihydropteridine diphosphate from 7,8-dihydroneopterin triphosphate
Step 3 of 4: dihydroneopterin aldolase (EC 4.1.2.25). Genes: SAMN04488132_106182 (A0A1T4PR35)
  7,8-dihydroneopterin = 6-hydroxymethyl-7,8-dihydropterin + glycolaldehyde [RHEA:10540]

Sub-pathway: 5,6,7,8-tetrahydrofolate from 7,8-dihydrofolate
Step 1 of 1: dihydrofolate reductase (EC 1.5.1.3). Genes: SAMN04488132_10232 (A0A1T4KNV8)
  (6S)-5,6,7,8-tetrahydrofolate + NADP(+) = 7,8-dihydrofolate + NADPH + H(+) [RHEA:15009]

Not placed at a step:
Other members. Genes: SAMN04488132_10875 (A0A1T4QDY6)
